Glycolate biosynthesis in Halomonas korlensis

Class: Organic acid metabolism. Proteins placed by automatic annotation (unreviewed entries).

Sub-pathway: glycolate from 2-phosphoglycolate
Step 1 of 1: phosphoglycolate phosphatase (EC 3.1.3.18). Genes: SAMN04487955_10524 (A0A1I7HRH1)
  2-phosphoglycolate + H2O = glycolate + phosphate [RHEA:14369]
